LPS lipid A biosynthesis in Actinokineospora bangkokensis

Class: Bacterial outer membrane biogenesis. Proteins placed by automatic annotation (unreviewed entries).

Member: glucosamine-1-phosphate N-acetyltransferase (EC 2.3.1.157); UDP-N-acetylglucosamine diphosphorylase (EC 2.7.7.23). Genes: glmU (BJP25_03100, A0A1Q9LE45)
  alpha-D-glucosamine 1-phosphate + acetyl-CoA = N-acetyl-alpha-D-glucosamine 1-phosphate + CoA + H(+) [RHEA:13725]
  N-acetyl-alpha-D-glucosamine 1-phosphate + UTP + H(+) = UDP-N-acetyl-alpha-D-glucosamine + diphosphate [RHEA:13509]
